DUMP biosynthesis in Fusarium tricinctum

Class: Pyrimidine metabolism. Proteins placed by automatic annotation (unreviewed entries).

Sub-pathway: dUMP from dCTP (dUTP route)
Step 2 of 2: dUTP diphosphatase (EC 3.6.1.23). Genes: BKA59DRAFT_451197 (A0A8K0S1F2)
  dUTP + H2O = dUMP + diphosphate + H(+) [RHEA:10248]
